A KEGG organism pathway
Organism: Pasteurella multocida ATCC 43137 (Prokaryotes > Bacteria > other Gammaproteobacteria > Pasteurella)
Derived from the reference map by orthology, which does not show that the pathway is active here.

Reaction sequence 1
1) UDP => dUDP. dUDP + Thioredoxin disulfide + H2O <=> Thioredoxin + UDP (R02018, EC 1.17.4.1). Catalysed by ribonucleoside-diphosphate reductase alpha chain: DR93_1547; ribonucleoside-diphosphate reductase beta chain: nrdB (DR93_1550).
2) dUDP <=> dUTP. ATP + dUDP <=> ADP + dUTP (R02331, EC 2.7.4.6). Catalysed by nucleoside-diphosphate kinase: DR93_941.
3) dUTP => dUMP. dUTP + H2O <=> dUMP + Diphosphate (R02100, EC 3.6.1.23). Catalysed by dUTP diphosphatase: dut (DR93_814).
4) dUMP => dTMP. dUMP + 5,10-Methylenetetrahydrofolate <=> Dihydrofolate + dTMP (R02101, EC 2.1.1.45). Catalysed by thymidylate synthase: thyA (DR93_1994).
5) dTMP => dTDP. ATP + dTMP <=> ADP + dTDP (R02094, EC 2.7.4.9). Catalysed by dTMP kinase: tmk (DR93_689).
6) dTDP <=> dTTP. ATP + dTDP <=> ADP + dTTP (R02093, EC 2.7.4.6). Catalysed by nucleoside-diphosphate kinase: DR93_941.

Reaction sequence 2
1) UMP <=> UDP. ATP + UMP <=> ADP + UDP (R00158, EC 2.7.4.22). Catalysed by uridylate kinase: pyrH (DR93_2114).
2) UDP <=> UTP. ATP + UDP <=> ADP + UTP (R00156, EC 2.7.4.6). Catalysed by nucleoside-diphosphate kinase: DR93_941.
3) UTP => CTP. ATP + UTP + Ammonia <=> ADP + Orthophosphate + CTP (R00571, EC 6.3.4.2). Catalysed by CTP synthase: pyrG (DR93_63). Alternatively: ATP + UTP + L-Glutamine + H2O <=> ADP + Orthophosphate + CTP + L-Glutamate (R00573, EC 6.3.4.2). Catalysed by CTP synthase: pyrG.
4) CTP <=> CDP. ATP + CDP <=> ADP + CTP (R00570, EC 2.7.4.6). Catalysed by nucleoside-diphosphate kinase: DR93_941.

Reaction sequence 3
1) ADP => dADP. dADP + Thioredoxin disulfide + H2O <=> Thioredoxin + ADP (R02017, EC 1.17.4.1). Catalysed by ribonucleoside-diphosphate reductase alpha chain: DR93_1547; ribonucleoside-diphosphate reductase beta chain: nrdB.
2) dADP => dATP. ATP + dADP <=> ADP + dATP (R01137, EC 2.7.4.6). Catalysed by nucleoside-diphosphate kinase: DR93_941.
3) New starting compound: GDP => dGDP. dGDP + Thioredoxin disulfide + H2O <=> GDP + Thioredoxin (R02019, EC 1.17.4.1). Catalysed by ribonucleoside-diphosphate reductase alpha chain: DR93_1547; ribonucleoside-diphosphate reductase beta chain: nrdB.
4) dGDP => dGTP. ATP + dGDP <=> ADP + dGTP (R01857, EC 2.7.4.6). Catalysed by nucleoside-diphosphate kinase: DR93_941.
5) New starting compound: CDP => dCDP. dCDP + Thioredoxin disulfide + H2O <=> Thioredoxin + CDP (R02024, EC 1.17.4.1). Catalysed by ribonucleoside-diphosphate reductase alpha chain: DR93_1547; ribonucleoside-diphosphate reductase beta chain: nrdB.
6) dCDP <=> dCTP. ATP + dCDP <=> ADP + dCTP (R02326, EC 2.7.4.6). Catalysed by nucleoside-diphosphate kinase: DR93_941.
7) New starting compound: UDP => dUDP. Reaction R02018 (DR93_1547, nrdB), as in step 1 of reaction sequence 1.
8) dUDP <=> dUTP. Reaction R02331 (DR93_941), as in step 2 of reaction sequence 1.

Reaction sequence 4 (genes listed for only part of it)
1) L-Glutamine => Carbamoyl phosphate. 2 ATP + L-Glutamine + HCO3- + H2O <=> 2 ADP + Orthophosphate + L-Glutamate + Carbamoyl phosphate (R00575, EC 6.3.5.5). Catalysed by carbamoyl-phosphate synthase large subunit: carB (DR93_352); carbamoyl-phosphate synthase small subunit: carA (DR93_349).
2) Carbamoyl phosphate => N-Carbamoyl-L-aspartate. Reaction R01397. No gene is listed for this step.
3) N-Carbamoyl-L-aspartate <=> (S)-Dihydroorotate. Reaction R01993. No gene is listed for this step.
4) (S)-Dihydroorotate <=> Orotate. (S)-Dihydroorotate + Quinone <=> Orotate + Hydroquinone (R01868, EC 1.3.5.2). Catalysed by dihydroorotate dehydrogenase: pyrD (DR93_1447).
5) Orotate + 5-Phospho-alpha-D-ribose 1-diphosphate <=> Orotidine 5'-phosphate. Orotidine 5'-phosphate + Diphosphate <=> Orotate + 5-Phospho-alpha-D-ribose 1-diphosphate (R01870, EC 2.4.2.10). Catalysed by orotate phosphoribosyltransferase: pyrE (DR93_58).
6) Orotidine 5'-phosphate => UMP. Orotidine 5'-phosphate <=> UMP + CO2 (R00965, EC 4.1.1.23). Catalysed by orotidine-5'-phosphate decarboxylase: pyrF (DR93_1637).

Further reactions
3-Ureidopropionate => beta-Alanine. 3-Ureidopropionate + H2O <=> beta-Alanine + CO2 + Ammonia (R00905, EC 3.5.1.6). Catalysed by beta-ureidopropionase / N-carbamoyl-L-amino-acid hydrolase: DR93_1906.
(R)-3-Ureidoisobutyrate => (R)-3-Amino-2-methylpropanoate. (R)-3-Ureidoisobutyrate + H2O <=> (R)-3-Amino-2-methylpropanoate + CO2 + Ammonia (R04666, EC 3.5.1.6). Catalysed by beta-ureidopropionase / N-carbamoyl-L-amino-acid hydrolase: DR93_1906.
3-Oxopropanoate => 3-Hydroxypropanoate. 3-Hydroxypropanoate + NADP+ <=> 3-Oxopropanoate + NADPH + H+ (R09289, EC 1.1.1.-). Catalysed by 3-hydroxy acid dehydrogenase / malonic semialdehyde reductase: DR93_1358.
Uracil => UMP. UMP + Diphosphate <=> Uracil + 5-Phospho-alpha-D-ribose 1-diphosphate (R00966, EC 2.4.2.9). Catalysed by uracil phosphoribosyltransferase: upp (DR93_2060); pyrimidine operon attenuation protein / uracil phosphoribosyltransferase: DR93_759.
UMP => Uridine. UMP + H2O <=> Uridine + Orthophosphate (R00963, EC 3.1.3.5, 3.1.3.-). Catalysed by 5'/3'-nucleotidase: surE (DR93_461); pyrimidine 5'-nucleotidase: yjjG (DR93_54); 5'-nucleotidase / UDP-sugar diphosphatase: ushA (DR93_774).
Uridine => UMP. ATP + Uridine <=> ADP + UMP (R00964, EC 2.7.1.48). Catalysed by uridine kinase: udk (DR93_1027).
UMP => Uracil. UMP + H2O <=> Uracil + D-Ribose 5-phosphate (R12955, EC 3.2.2.10). Catalysed by pyrimidine/purine-5'-nucleotide nucleosidase: DR93_1255.
Uridine => UMP. UTP + Uridine <=> UDP + UMP (R00967). Catalysed by uridine kinase: udk.
Uridine => UMP. GTP + Uridine <=> GDP + UMP (R00968, EC 2.7.1.48). Catalysed by uridine kinase: udk.
Uridine => UMP. ITP + Uridine <=> IDP + UMP (R00970). Catalysed by uridine kinase: udk.
Uridine => Uracil. Uridine + H2O <=> Uracil + D-Ribose (R01080, EC 3.2.2.3). Catalysed by inosine/uridine nucleosidase: iunh (DR93_173).
Uridine <=> Uracil. Uridine + Orthophosphate <=> Uracil + alpha-D-Ribose 1-phosphate (R01876, EC 2.4.2.3). Catalysed by uridine phosphorylase: udp (DR93_421).
Uridine => UMP. dGTP + Uridine <=> dGDP + UMP (R01880). Catalysed by uridine kinase: udk.
Uridine => UMP. dTTP + Uridine <=> dTDP + UMP (R02097). Catalysed by uridine kinase: udk.
Uridine => UMP. dCTP + Uridine <=> dCDP + UMP (R02327). Catalysed by uridine kinase: udk.
Uridine => UMP. dUTP + Uridine <=> dUDP + UMP (R02332). Catalysed by uridine kinase: udk.
dUMP => dUDP. ATP + dUMP <=> ADP + dUDP (R02098, EC 2.7.4.9). Catalysed by dTMP kinase: tmk.
dUMP => Deoxyuridine. dUMP + H2O <=> Deoxyuridine + Orthophosphate (R02102, EC 3.1.3.5, 3.1.3.89, 3.1.3.-). Catalysed by 5'/3'-nucleotidase: surE; 5'-deoxynucleotidase: yfbR (DR93_1579); pyrimidine 5'-nucleotidase: yjjG; 5'-nucleotidase / UDP-sugar diphosphatase: ushA.
Deoxyuridine => dUMP. ATP + Deoxyuridine <=> ADP + dUMP (R02099, EC 2.7.1.21). Catalysed by thymidine kinase: DR93_730.
Deoxyuridine <=> Uracil. Deoxyuridine + Orthophosphate <=> Uracil + 2-Deoxy-D-ribose 1-phosphate (R02484, EC 2.4.2.3). Catalysed by uridine phosphorylase: udp.
dTMP => Thymidine. dTMP + H2O <=> Thymidine + Orthophosphate (R01569, EC 3.1.3.5, 3.1.3.89, 3.1.3.-). Catalysed by 5'/3'-nucleotidase: surE; 5'-deoxynucleotidase: yfbR; pyrimidine 5'-nucleotidase: yjjG; 5'-nucleotidase / UDP-sugar diphosphatase: ushA.
Thymidine => dTMP. ATP + Thymidine <=> ADP + dTMP (R01567, EC 2.7.1.21). Catalysed by thymidine kinase: DR93_730.
dTMP => Thymine. dTMP + H2O <=> Thymine + 2-Deoxy-D-ribose 1-phosphate (R12956, EC 3.2.2.10). Catalysed by pyrimidine/purine-5'-nucleotide nucleosidase: DR93_1255.
dTTP => dTMP. dTTP + H2O <=> dTMP + Diphosphate (R11323, EC 3.6.1.9, 3.6.1.-). Catalysed by nucleoside triphosphate diphosphatase: DR93_529; nucleoside triphosphate pyrophosphatase: maf (DR93_512).
UTP => UMP. UTP + H2O <=> UMP + Diphosphate (R00662, EC 3.6.1.9, 3.6.1.-). Catalysed by nucleoside triphosphate diphosphatase: DR93_529; nucleoside triphosphate pyrophosphatase: maf.
UTP => dUTP. UTP + Formate <=> dUTP + CO2 + H2O (R11635, EC 1.1.98.6). Catalysed by ribonucleoside-triphosphate reductase (formate): nrdD (DR93_1041).
CTP => CMP. CTP + H2O <=> CMP + Diphosphate (R00515, EC 3.6.1.9, 3.6.1.-). Catalysed by nucleoside triphosphate diphosphatase: DR93_529; nucleoside triphosphate pyrophosphatase: maf.
CMP => Cytosine. CMP + H2O <=> Cytosine + D-Ribose 5-phosphate (R00510, EC 3.2.2.10). Catalysed by pyrimidine/purine-5'-nucleotide nucleosidase: DR93_1255.
Cytosine => Uracil. Cytosine + H2O <=> Uracil + Ammonia (R00974, EC 3.5.4.1). Catalysed by cytosine/creatinine deaminase: codA (DR93_1344).
Cytidine => CMP. ATP + Cytidine <=> ADP + CMP (R00513, EC 2.7.1.48). Catalysed by uridine kinase: udk.
CMP => Cytidine. CMP + H2O <=> Cytidine + Orthophosphate (R00511, EC 3.1.3.5, 3.1.3.-). Catalysed by 5'/3'-nucleotidase: surE; pyrimidine 5'-nucleotidase: yjjG; 5'-nucleotidase / UDP-sugar diphosphatase: ushA.
Cytidine => CMP. UTP + Cytidine <=> UDP + CMP (R00516). Catalysed by uridine kinase: udk.
CMP <=> CDP. ATP + CMP <=> ADP + CDP (R00512, EC 2.7.4.25). Catalysed by CMP/dCMP kinase: cmk (DR93_1642).
dCMP => Deoxycytidine. dCMP + H2O <=> Deoxycytidine + Orthophosphate (R01664, EC 3.1.3.5, 3.1.3.89, 3.1.3.-). Catalysed by 5'/3'-nucleotidase: surE; 5'-deoxynucleotidase: yfbR; pyrimidine 5'-nucleotidase: yjjG; 5'-nucleotidase / UDP-sugar diphosphatase: ushA.
dCMP <=> dCDP. ATP + dCMP <=> ADP + dCDP (R01665, EC 2.7.4.25). Catalysed by CMP/dCMP kinase: cmk.
2'-Deoxy-5-hydroxymethylcytidine-5'-diphosphate => 2'-Deoxy-5-hydroxymethylcytidine-5'-triphosphate. 2'-Deoxy-5-hydroxymethylcytidine-5'-diphosphate + ATP <=> 2'-Deoxy-5-hydroxymethylcytidine-5'-triphosphate + ADP (R00139, EC 2.7.4.6). Catalysed by nucleoside-diphosphate kinase: DR93_941.
Deoxycytidine => Deoxyuridine. Deoxycytidine + H2O <=> Deoxyuridine + Ammonia (R02485, EC 3.5.4.5). Catalysed by cytidine deaminase: cdd (DR93_1801).
dCTP => dUTP. dCTP + H2O <=> dUTP + Ammonia (R02325, EC 3.5.4.13). Catalysed by dCTP deaminase: dcd (DR93_1028).
Cytidine => CMP. GTP + Cytidine <=> GDP + CMP (R00517, EC 2.7.1.48). Catalysed by uridine kinase: udk.
Cytidine => CMP. dATP + Cytidine <=> dADP + CMP (R01548). Catalysed by uridine kinase: udk.
Cytidine => Uridine. Cytidine + H2O <=> Uridine + Ammonia (R01878, EC 3.5.4.5). Catalysed by cytidine deaminase: cdd.
Cytidine => CMP. dGTP + Cytidine <=> dGDP + CMP (R02091). Catalysed by uridine kinase: udk.
Cytidine => CMP. dCTP + Cytidine <=> dCDP + CMP (R02371). Catalysed by uridine kinase: udk.
Cytidine => CMP. dUTP + Cytidine <=> dUDP + CMP (R02372). Catalysed by uridine kinase: udk.
CTP => dCTP. CTP + Formate <=> dCTP + CO2 + H2O (R11636, EC 1.1.98.6). Catalysed by ribonucleoside-triphosphate reductase (formate): nrdD.
5-Methylcytosine => Thymine. 5-Methylcytosine + H2O <=> Thymine + Ammonia (R01411, EC 3.5.4.1). Catalysed by cytosine/creatinine deaminase: codA.
2',3'-Cyclic UMP => 3'-UMP. 2',3'-Cyclic UMP + H2O <=> 3'-UMP (R03538, EC 3.1.4.16). Catalysed by 2',3'-cyclic-nucleotide 2'-phosphodiesterase / 3'-nucleotidase: cpdB (DR93_2086).
3'-UMP => Uridine. 3'-UMP + H2O <=> Uridine + Orthophosphate (R01877, EC 3.1.3.6). Catalysed by 2',3'-cyclic-nucleotide 2'-phosphodiesterase / 3'-nucleotidase: cpdB; 5'/3'-nucleotidase: surE.
2',3'-Cyclic CMP => 3'-CMP. 2',3'-Cyclic CMP + H2O <=> 3'-CMP (R03929, EC 3.1.4.16). Catalysed by 2',3'-cyclic-nucleotide 2'-phosphodiesterase / 3'-nucleotidase: cpdB.
3'-CMP => Cytidine. 3'-CMP + H2O <=> Cytidine + Orthophosphate (R02370, EC 3.1.3.6). Catalysed by 2',3'-cyclic-nucleotide 2'-phosphodiesterase / 3'-nucleotidase: cpdB; 5'/3'-nucleotidase: surE.

The pathway described above: Pyrimidine metabolism - Pasteurella multocida ATCC 43137
KEGG pathway pmul00240
Class: Metabolism > Nucleotide metabolism

Modules complete in this genome
Pyrimidine ribonucleotide biosynthesis, UMP => UDP/UTP,CDP/CTP (M00052)
Deoxyribonucleotide biosynthesis, ADP/GDP/CDP/UDP => dATP/dGTP/dCTP/dUTP (M00053)
Pyrimidine deoxyribonucleotide biosynthesis, UDP => dTTP (M00938)
